Lipids in Pedobacter nyackensis DSM 19625
Subsystem of EMBL GEMs Pedobacter nyackensis DSM 19625, a genome-scale metabolic model of Pedobacter nyackensis DSM 19625. It holds 7 reactions and 7 genes.
The model file names no subsystems; reactions are grouped by the subsystem or pathway that their identifiers have in BiGG, VMH, KEGG or MetaCyc, so a group may be only a fragment of its pathway.

1. Acetyl CoA C acyltransferase  decanoyl CoA (ACACT5r_1), EC 2.3.1.16
   Acetyl-CoA + Decanoyl CoA <=> 3-Oxododecanoyl-CoA + Coenzyme A  (cytosol)
   Genes: WP_084288984.1

2. Acetyl CoA C acyltransferase  dodecanoyl CoA (ACACT6r_1)
   Acetyl-CoA + Dodecanoyl CoA n C120CoA <=> 3-Oxotetradecanoyl-CoA + Coenzyme A  (cytosol)
   Genes: WP_084288984.1

3. Acyl CoA dehydrogenase  2 methylbutnoyl CoA (ACOAD20), EC 1.3.99.2
   O2 + 2 2-Methylbutanoyl-CoA => 2 H2O + 2 Trans-2-Methylbut-2-enoyl-CoA  (cytosol)
   Genes: WP_084288985.1 or WP_084290890.1

4. Acyl CoA dehydrogenase  decanoyl CoA (ACOAD4_1), EC 1.1.1, 1.3.99.3
   Nicotinamide adenine dinucleotide + Decanoyl CoA <=> Trans-Dec-2-enoyl-CoA + H+ + Nicotinamide adenine dinucleotide - reduced  (cytosol)
   Genes: WP_084288481.1 or WP_084290890.1

5. Acyl CoA dehydrogenase  dodecanoyl CoA (ACOAD5_1)
   Nicotinamide adenine dinucleotide + Dodecanoyl CoA n C120CoA <=> H+ + Nicotinamide adenine dinucleotide - reduced + Trans Dodec 2 enoyl CoA  (cytosol)
   Genes: WP_084288481.1 or WP_084290890.1

6. 3 hydroxyacyl CoA dehydrogenase (HACOADr)
   Nicotinamide adenine dinucleotide + 3-Hydroxy-2-methylpropanoate => H+ + Nicotinamide adenine dinucleotide - reduced + S Methylmalonate semialdehyde  (cytosol)
   Genes: WP_084288983.1

7. B-ketoacyl synthetase (n-C14:0) (KAS2), EC 2.3.1.41
   Acetyl-CoA + 17 H+ + 6 Malonyl-CoA + 12 Nicotinamide adenine dinucleotide phosphate - reduced => 6 CO2 + 7 Coenzyme A + 5 H2O + 12 Nicotinamide adenine dinucleotide phosphate + Tetradecanoate (n-C14:0)  (cytosol)
   Genes: WP_084288614.1 and WP_084288717.1

Genes: WP_084288984.1, WP_084288985.1, WP_084290890.1, WP_084288481.1, WP_084288983.1, WP_084288614.1, WP_084288717.1